# Phosphonate and phosphinate metabolism - Notechis scutatus (mainland tiger snake)
KEGG pathway nss00440
Organism: Notechis scutatus (mainland tiger snake) (Eukaryotes > Animals > Reptiles > Squamata)
Derived from the reference map by orthology, which does not show that the pathway is active here.
Class: Metabolism > Metabolism of other amino acids

[Reactions]
2-Aminoethylphosphonate => CMP-2-aminoethylphosphonate. CTP + 2-Aminoethylphosphonate <=> Diphosphate + CMP-2-aminoethylphosphonate (R04247, EC 2.7.7.14). Catalysed by ethanolamine-phosphate cytidylyltransferase: PCYT2 (113411999).
CMP-2-aminoethylphosphonate => Diacylglyceryl-2-aminoethylphosphonate. CMP-2-aminoethylphosphonate + 1,2-Diacyl-sn-glycerol <=> CMP + Diacylglyceryl-2-aminoethylphosphonate (R04920, EC 2.7.8.1). Catalysed by ethanolaminephosphotransferase: SELENOI (113414591); choline/ethanolamine phosphotransferase: CEPT1 (113420802).
N-Trimethyl-2-aminoethylphosphonate => CMP-N-trimethyl-2-aminoethylphosphonate. CTP + N-Trimethyl-2-aminoethylphosphonate <=> Diphosphate + CMP-N-trimethyl-2-aminoethylphosphonate (R02590, EC 2.7.7.15). Catalysed by choline-phosphate cytidylyltransferase: PCYT1B (113416860), PCYT1A (113428020).
CMP-N-trimethyl-2-aminoethylphosphonate => Diacylglyceryl-N-trimethyl-2-aminoethylphosphonate. CMP-N-trimethyl-2-aminoethylphosphonate + 1,2-Diacyl-sn-glycerol <=> CMP + Diacylglyceryl-N-trimethyl-2-aminoethylphosphonate (R04922, EC 2.7.8.2). Catalysed by diacylglycerol cholinephosphotransferase: CHPT1 (113432820); choline/ethanolamine phosphotransferase: CEPT1.
